# transport > misc;protein > degradation

Organism: Chlamydomonas reinhardtii
Source: MapMan bin assignment (MapMan 3, JGI v5.5)

transport > misc;protein > degradation > serine protease (1):
- CHLRE_17g706850v5 (uncharacterized protein)

transport > misc;protein > degradation > autophagy (1):
- CHLRE_10g425750v5 (uncharacterized protein)

Parent bin: transport > misc;protein
Child terms with annotated genes: transport > misc;protein > degradation > serine protease (1); transport > misc;protein > degradation > autophagy (1)
